Target: A6K1X9
Organism: Rattus norvegicus (translated from human by orthology)
Identifier: A6K1X9

Regulation collected from pathway and interaction resources:
1. Binding partners, no direction known: Fez1 [HPRD, SPIKE; PMID 16169070, 17145710]; Zbtb16 [HPRD, SPIKE; PMID 16169070]